FMN biosynthesis in Schizosaccharomyces japonicus yFS275

Class: Cofactor biosynthesis. Proteins placed by automatic annotation (unreviewed entries).

Other members. Genes: fmn1 (SJAG_04845, B6K7X1)
